Organism: Corynebacterium sphenisci DSM 44792. Proteins placed by automatic annotation (unreviewed entries).

Member: thymidylate synthase (EC 2.1.1.45). Genes: thyA (CSPHI_02455, A0A1L7CWD5)
  dUMP + (6R)-5,10-methylene-5,6,7,8-tetrahydrofolate = 7,8-dihydrofolate + dTMP [RHEA:12104]
Member: thymidylate synthase (FAD) (EC 2.1.1.148). Genes: thyX (CSPHI_05545, A0A1L7CXP9)
  dUMP + (6R)-5,10-methylene-5,6,7,8-tetrahydrofolate + NADPH + H(+) = dTMP + (6S)-5,6,7,8-tetrahydrofolate + NADP(+) [RHEA:29043]

Pathway: dTTP biosynthesis (pyrimidine metabolism) in Corynebacterium sphenisci DSM 44792.
